D-alanine biosynthesis in Chengkuizengella marina

Class: Amino-acid biosynthesis. Proteins placed by automatic annotation (unreviewed entries).

Sub-pathway: D-alanine from L-alanine
Step 1 of 1: alanine racemase (EC 5.1.1.1). Genes: alr (ERL59_20060, A0A6N9Q8N2)
  L-alanine = D-alanine [RHEA:20249]
